Organism: Oryza brachyantha
Source: MapMan bin assignment (PLAZA 5.0)

Genes assigned to this bin (3):
- LOC102702031 (transmembrane emp24 domain-containing protein p24beta2-like)
- LOC102701200 (transmembrane emp24 domain-containing protein p24beta2-like)
- OB03G40880

MapMan bin: Vesicle trafficking > ER export trafficking > protein cargo receptor activities > P24 GPI-anchor protein cargo receptor complex > component p24-beta
Identifier: 22.1.2.1.1
Parent bin: Vesicle trafficking > ER export trafficking > protein cargo receptor activities > P24 GPI-anchor protein cargo receptor complex
